Organism: Pantoea conspicua. Proteins placed by automatic annotation (unreviewed entries).

Member: thymidylate synthase (EC 2.1.1.45). Genes: thyA (HA41_11380, A0A1X1BVI7)
  dUMP + (6R)-5,10-methylene-5,6,7,8-tetrahydrofolate = 7,8-dihydrofolate + dTMP [RHEA:12104]

Pathway: dTTP biosynthesis (pyrimidine metabolism) in Pantoea conspicua.
